Organism: Homo sapiens

Components:
PRKCG (Protein kinase C gamma type, UniProt P05129)
PRKCA (Protein kinase C alpha type, UniProt P17252)

hu.MAP: huMAP3_06641.1
Evidence: machine learning method evidence used in automatic assertion (ECO:0008004)

Complex: Predicted complex PRKCA-PRKCG
Complex Portal accession: CPX-19476